# RNA polymerase - Carica papaya (papaya)
KEGG pathway cpap03020
Organism: Carica papaya (papaya) (Eukaryotes > Plants > Eudicots > Papaya family)
The steps and any description are KEGG's general ones. This genome's genes are matched to them by orthology.
Class: Genetic Information Processing > Transcription

[Genes]
  rpoB (5878339): RNA polymerase beta subunit [K03043; EC 2.7.7.6]
  rpoC1 (5878388): RNA polymerase beta' subunit [K03046; EC 2.7.7.6]
  rpoC2 (5878449): RNA polymerase beta'' subunit [K03046; EC 2.7.7.6]
  rpoA (5878374): RNA polymerase alpha subunit [K03040; EC 2.7.7.6]
  NRPB2 (110817850): DNA-directed RNA polymerase II subunit RPB2 [K03010; EC 2.7.7.6]
  NRPB1 (110822512): DNA-directed RNA polymerase II subunit 1 [K03006; EC 2.7.7.6]
  110806508: DNA-directed RNA polymerases II, IV and V subunit 3-like [K03011]
  NRPB11 (110809333): DNA-directed RNA polymerases II, IV and V subunit 11 [K03008]
  NRPB4 (110806915): DNA-directed RNA polymerase II subunit 4 [K03012]
  110817786: DNA-directed RNA polymerases IV and V subunit 4-like isoform X1 [K03012]
  110823262: DNA-directed RNA polymerase II subunit 4-like [K03012]
  NRPB7 (110812172): DNA-directed RNA polymerase II subunit RPB7 [K03015]
  NRPB9A (110821224): DNA-directed RNA polymerases II, IV and V subunit 9B [K03017]
  NRPC1 (110822011): DNA-directed RNA polymerase III subunit 1 isoform X1 [K03018; EC 2.7.7.6]
  RPC14 (110810039): DNA-directed RNA polymerases I and III subunit RPAC2 [K03020]
  RPAC43 (110820592): DNA-directed RNA polymerases I and III subunit RPAC1 [K03027]
  110810383: DNA-directed RNA polymerase III subunit rpc3 [K03023]
  110820316: DNA-directed RNA polymerase III subunit rpc4-like [K03026]
  110826110: uncharacterized protein LOC110826110 isoform X1 [K03026]
  110825753: uncharacterized protein LOC110825753 [K14721]
  110816573: DNA-directed RNA polymerase III subunit RPC6 [K03025]
  110818377: prothymosin alpha-B-like [K03024]
  110814836: DNA-directed RNA polymerase III subunit RPC8 [K03022]
  110820081: uncharacterized protein LOC110820081 isoform X1 [K25304]
  110810979: DNA-directed RNA polymerase III subunit RPC10-like [K03019]
  NRPA2 (110807536): DNA-directed RNA polymerase I subunit 2 [K03002; EC 2.7.7.6]
  110814118: DNA-directed RNA polymerase I subunit RPA12 isoform X1 [K03000]
  110818317: DNA-directed RNA polymerase I subunit rpa49 [K03005]
  110820595: DNA-directed RNA polymerases II and IV subunit 5A [K03013]
  NRPE5 (110822628): DNA-directed RNA polymerase V subunit 5A [K03013]
  110825160: DNA-directed RNA polymerases II, IV and V subunit 6A-like [K03014]
  110821511: DNA-directed RNA polymerases II, IV and V subunit 8B-like [K03016]
  110821838: DNA-directed RNA polymerases II, IV and V subunit 8B-like [K03016]
  110818360: DNA-directed RNA polymerases II, IV and V subunit 12 [K03009]
  110820688: DNA-directed RNA polymerase subunit 10-like protein [K03007]
  NRPD1A (110817539): DNA-directed RNA polymerase IV subunit 1 [K16250; EC 2.7.7.6]
  110809212: DNA-directed RNA polymerase D subunit 2b [K16252; EC 2.7.7.6]
  NRPE7 (110823865): DNA-directed RNA polymerase V subunit 7 [K16253]
